L-tryptophan biosynthesis in Brucella cytisi

Class: Amino-acid biosynthesis. Proteins placed by automatic annotation (unreviewed entries).

Sub-pathway: L-tryptophan from chorismate
Step 1 of 5: anthranilate synthase (EC 4.1.3.27). Genes: BLA27_24165 (A0A1J6HZI3)
  chorismate + L-glutamine = anthranilate + pyruvate + L-glutamate + H(+) [RHEA:21732]
Step 2 of 5: anthranilate phosphoribosyltransferase (EC 2.4.2.18). Genes: trpD (BLA27_01685, A0A1J6ICI4)
  N-(5-phospho-beta-D-ribosyl)anthranilate + diphosphate = 5-phospho-alpha-D-ribose 1-diphosphate + anthranilate [RHEA:11768]
Step 3 of 5: phosphoribosylanthranilate isomerase (EC 5.3.1.24). Genes: trpF (BLA27_13135, A0A1J6HL56)
  N-(5-phospho-beta-D-ribosyl)anthranilate = 1-(2-carboxyphenylamino)-1-deoxy-D-ribulose 5-phosphate [RHEA:21540]
Step 4 of 5: indole-3-glycerol-phosphate synthase (EC 4.1.1.48). Genes: trpC (BLA27_01680, A0A1J6HR85)
  1-(2-carboxyphenylamino)-1-deoxy-D-ribulose 5-phosphate + H(+) = (1S,2R)-1-C-(indol-3-yl)glycerol 3-phosphate + CO2 + H2O [RHEA:23476]
Step 5 of 5: tryptophan synthase (EC 4.2.1.20). Genes: trpA (BLA27_13150, A0A1J6HJX0), trpB (BLA27_13140, A0A1J6I2T8)
  (1S,2R)-1-C-(indol-3-yl)glycerol 3-phosphate + L-serine = D-glyceraldehyde 3-phosphate + L-tryptophan + H2O [RHEA:10532]
